One subsystem of Pseudomonas_syringae_pv._aesculi_str._2250_SEED_model (yw595/SEED), a genome-scale metabolic model of Pseudomonas amygdali pv. aesculi str. 2250: 4 reactions and 5 genes.
The model file names no subsystems; reactions are grouped by the subsystem or pathway that their identifiers have in BiGG, VMH, KEGG or MetaCyc, so a group may be only a fragment of its pathway.

reaction | equation | compartment | EC | gene rule | PMID
6-Carboxyhexanoyl-CoA:L-alanine C-carboxyhexanoyltransferase | L-Alanine + H+ + Pimeloyl-CoA -> CoA + CO2 + 8-Amino-7-oxononanoate | cytosol | 2.3.1.47 | peg.4482 | -
S-Adenosyl-L-methionine:8-amino-7-oxononanoate aminotransferase | S-Adenosyl-L-methionine + 8-Amino-7-oxononanoate <-> 7-8-Diaminononanoate + S-Adenosyl-4-methylthio-2-oxobutanoate | cytosol | 2.6.1.62 | (peg.4613) or (peg.1360) | -
7,8-Diaminononanoate:carbon-dioxide cyclo-ligase | ATP + CO2 + 7-8-Diaminononanoate -> ADP + Phosphate + 3 H+ + Dethiobiotin | cytosol | 6.3.3.3 | peg.4485 | -
Biotin:CoA ligase (AMP-forming) | PPi + Biotinyl-5-AMP -> ATP + H+ + BIOT | cytosol | 6.2.1.11 | peg.2844 | -

Genes: peg.4482, peg.2844, peg.4485, peg.4613, peg.1360

Subsystem: Biotin metabolism